Pathway: Efferocytosis - Tateyamaria sp. SN3-11
KEGG pathway tate04148
Organism: Tateyamaria sp. SN3-11 (Prokaryotes > Bacteria > Alphaproteobacteria > Tateyamaria)
Genes are placed on KEGG's reference pathway by orthology. The organism may not use every step.
Only part of this genome's gene assignments is listed here.
Class: Cellular Processes > Transport and catabolism

Genes:
* rocF (ACMHLQ_23750): arginase [K01476; EC 3.5.3.1]
